MapMan bin: Coenzyme metabolism > coenzyme A biosynthesis > phosphopantothenoylcysteine decarboxylase
Species: Triticum aestivum
Database: MapMan bin assignment (PLAZA 5.0)
Identifier: 7.4.4
Parent bin: Coenzyme metabolism > coenzyme A biosynthesis

Genes assigned to this bin (5):
- TraesCS3D03G0306300
- LOC123159436 (phosphopantothenoylcysteine decarboxylase)
- LOC123069197 (phosphopantothenoylcysteine decarboxylase)
- LOC123167275 (phosphopantothenoylcysteine decarboxylase)
- LOC123150633 (phosphopantothenoylcysteine decarboxylase)
